# Photosynthesis > photophosphorylation > cytochrome b6/f complex > assembly > CCB cytochrome b6 maturation system (system IV) > assembly factor (CCB2)

Organism: Brassica oleracea
Source: MapMan bin assignment (PLAZA 5.0)

Genes assigned to this bin (1):
- BolC3t14247H

Identifier: 1.1.2.9.1.2
Parent bin: Photosynthesis > photophosphorylation > cytochrome b6/f complex > assembly > CCB cytochrome b6 maturation system (system IV)
